Purine metabolism in Cyanobacterium stanieri (strain ATCC 29140 / PCC 7202)
Subsystem of Path2Models BMID000000142071, a genome-scale metabolic model of Cyanobacterium stanieri (strain ATCC 29140 / PCC 7202). It holds 68 reactions and 53 genes.
The model assigns no subsystems; reactions are grouped by the KEGG pathway of their KEGG reaction, so a group may be only a fragment of its pathway. Arrows are two-way because the pipeline did not curate directions.

1. ATP:pyruvate 2-O-phosphotransferase (MNXR4545_i), EC 2.7.1.40
   pyruvate + ATP ⇌ H(+) + ADP + phosphoenolpyruvate  (intracellular)
   Genes: Cyast_0517 or Cyast_0530 or Cyast_2807 or Cyast_2867

2. GTP:pyruvate 2-O-phosphotransferase (MNXR59149_i), EC 2.7.1.40
   H(+) + pyruvate + GTP ⇌ H(+) + GDP(2-) + phosphoenolpyruvate  (intracellular)
   Genes: Cyast_0517 or Cyast_0530

3. 2'-Deoxyguanosine 5'-diphosphate:oxidized-thioredoxin 2'-oxidoreductase (MNXR55888_i), EC 1.17.4.1
   thioredoxin + GDP(2-) ⇌ thioredoxin disulfide + H2O + dGDP  (intracellular)
   Genes: Cyast_1525 or Cyast_1874

4. ATP:dGMP phosphotransferase (MNXR55214_i), EC 2.7.4.12, 2.7.4.8
   dGDP + ADP ⇌ ATP + dGMP(2-)  (intracellular)
   Genes: Cyast_0962

5. 2'-Deoxyguanosine 5'-monophosphate phosphohydrolase (MNXR3881_i), EC 3.1.3.2, 3.1.3.31, 3.1.3.5, 3.1.3.6, 3.6.1.11
   H2O + dGMP(2-) ⇌ 2'-deoxyguanosine + phosphate  (intracellular)
   Genes: Cyast_0616 or Cyast_2756

6. ATP:deoxyguanosine 5'-phosphotransferase (MNXR1527_i), EC 2.7.1.113, 2.7.1.74
   H(+) + dGMP(2-) + ADP ⇌ ATP + 2'-deoxyguanosine  (intracellular)
   Genes: Cyast_0616 or Cyast_2756

7. 2'-Deoxyguanosine 5'-triphosphate diphosphohydrolase (MNXR3894_i), EC 3.5.4.25, 3.6.1.-, 3.6.1.19, 3.6.1.23, 3.6.1.55, 3.6.1.56
   H2O + dGTP(3-) ⇌ H(+) + diphosphate(3-) + dGMP(2-)  (intracellular)
   Genes: Cyast_0251 or Cyast_2379

8. 5-phosphoribosylamine:diphosphate phospho-alpha-D-ribosyltransferase (glutamate-amidating) (MNXR55597_i), EC 2.4.2.14
   H2O + L-glutamine zwitterion + 5-phosphoribosyl diphosphate ⇌ diphosphate(3-) + 5-phosphonato-D-ribosylaminium(1-) + L-glutamate  (intracellular)
   Genes: Cyast_2821

9. Xanthosine-5'-phosphate:L-glutamine amido-ligase (AMP-forming) (MNXR32727_i), EC 6.3.4.1, 6.3.5.2
   H2O + 5'-xanthylate(2-) + ATP + L-glutamine zwitterion ⇌ 2 H(+) + diphosphate(3-) + GMP(3-) + AMP + L-glutamate  (intracellular)
   Genes: Cyast_0578

10. 5'-Phosphoribosylformylglycinamide:L-glutamine amido-ligase (ADP-forming) (MNXR55855_i), EC 6.3.5.3
   H2O + ATP + L-glutamine zwitterion + N(2)-formyl-N(1)-(5-phospho-D-ribosyl)glycinamide(2-) ⇌ H(+) + 2-(Formamido)-N1-(5-prime-phosphoribosyl)acetamidine + ADP + L-glutamate + phosphate  (intracellular)
   Genes: Cyast_0946 or Cyast_0947

11. 2-(Formamido)-N1-(5-phosphoribosyl)acetamidine cyclo-ligase (ADP-forming) (MNXR55853_i), EC 6.3.3.1
   H(+) + ATP + 2-(Formamido)-N1-(5-prime-phosphoribosyl)acetamidine ⇌ H(+) + 5-amino-1-(5-phosphonato-D-ribosyl)imidazol-3-ium + ADP + phosphate  (intracellular)
   Genes: Cyast_0766

12. 5-amino-1-(5-phospho-D-ribosyl)imidazole:carbon-dioxide ligase (ADP-forming) (MNXR590_i), EC 6.3.4.18
   2 H(+) + 5-carboxylatoamino-1-(5-O-phosphonato-D-ribosyl)imidazole(3-) + ADP + phosphate ⇌ ATP + 5-amino-1-(5-phosphonato-D-ribosyl)imidazol-3-ium + bicarbonate  (intracellular)
   Genes: Cyast_0494

13. Xanthosine-5'-phosphate:ammonia ligase (AMP-forming) (MNXR2788_i), EC 6.3.4.1, 6.3.5.2
   2 H(+) + diphosphate(3-) + GMP(3-) + AMP ⇌ NH4(+) + 5'-xanthylate(2-) + ATP  (intracellular)
   Genes: Cyast_0578

14. Deoxyadenosine aminohydrolase (MNXR1403_i), EC 3.5.4.17, 3.5.4.4
   H(+) + H2O + 2'-deoxyadenosine ⇌ NH4(+) + 2'-deoxyinosine  (intracellular)
   Genes: Cyast_0484

15. Adenosine aminohydrolase (MNXR466_i), EC 3.5.4.4
   H(+) + H2O + adenosine ⇌ NH4(+) + inosine  (intracellular)
   Genes: Cyast_0484

16. Inosine 5'-monophosphate phosphohydrolase (MNXR3873_i), EC 3.1.3.1, 3.1.3.31, 3.1.3.5
   inosine + phosphate ⇌ IMP(2-) + H2O  (intracellular)
   Genes: Cyast_0616 or Cyast_2756

17. IMP:L-aspartate ligase (GDP-forming) (MNXR54990_i), EC 6.3.4.4
   H(+) + IMP(2-) + L-aspartate(1-) + GTP ⇌ 2 H(+) + GDP(2-) + N(6)-(1,2-dicarboxylatoethyl)-AMP(4-) + phosphate  (intracellular)
   Genes: Cyast_0473

18. N6-(1,2-dicarboxyethyl)AMP AMP-lyase (fumarate-forming) (MNXR514_i), EC 4.3.2.2
   AMP + fumarate(2-) ⇌ N(6)-(1,2-dicarboxylatoethyl)-AMP(4-)  (intracellular)
   Genes: Cyast_1112

19. ATP:GMP phosphotransferase (MNXR55568_i), EC 2.7.4.8
   H(+) + GMP(3-) + ATP ⇌ GDP(2-) + ADP  (intracellular)
   Genes: Cyast_0962

20. polyribonucleotide:phosphate guanylyltransferase (MNXR59154_i), EC 2.7.7.8
   A 3'-phosphopolynucleotide + phosphate ⇌ GDP(2-) + A 3'-phosphopolynucleotide  (intracellular)
   Genes: Cyast_0289

21. polyribonucleotide:phosphate adenylyltransferase (MNXR59152_i), EC 2.7.7.8
   A 3'-phosphopolynucleotide + phosphate ⇌ A 3'-phosphopolynucleotide + ADP  (intracellular)
   Genes: Cyast_0289

22. ATP:polynucleotide adenylyltransferase (MNXR59150_i), EC 2.7.7.19, 2.7.7.48, 2.7.7.6
   ATP + A 3'-phosphopolynucleotide ⇌ diphosphate(3-) + A 3'-phosphopolynucleotide  (intracellular)
   Genes: Cyast_0625 or Cyast_0626 or Cyast_1107 or Cyast_2173 or Cyast_2572

23. GTP:RNA guanylyltransferase (DNA-directed) (MNXR59156_i), EC 2.7.7.48, 2.7.7.6
   A 3'-phosphopolynucleotide + GTP ⇌ diphosphate(3-) + A 3'-phosphopolynucleotide  (intracellular)
   Genes: Cyast_0625 or Cyast_0626 or Cyast_1107 or Cyast_2173 or Cyast_2572

24. Deoxyadenosine 5'-triphosphate:DNA deoxynucleotidyltransferase (DNA-directed) (MNXR14582_i), EC 2.7.7.7
   diphosphate(3-) + DNA ⇌ dATP + DNA  (intracellular)
   Genes: Cyast_0362 or Cyast_0512 or Cyast_1257 or Cyast_1818 or Cyast_2242 or Cyast_2311 or Cyast_2318

25. ATP:dADP phosphotransferase (MNXR55765_i), EC 2.7.4.6
   ATP + dADP ⇌ dATP + ADP  (intracellular)
   Genes: Cyast_0530 or Cyast_0517

26. dATP:pyruvate 2-O-phosphotransferase (MNXR59224_i), EC 2.7.1.40
   pyruvate + dATP ⇌ H(+) + dADP + phosphoenolpyruvate  (intracellular)
   Genes: Cyast_0517 or Cyast_0530

27. 2'-Deoxyadenosine 5'-diphosphate:oxidized-thioredoxin 2'-oxidoreductase (MNXR55886_i), EC 1.17.4.1
   thioredoxin + ADP ⇌ thioredoxin disulfide + H2O + dADP  (intracellular)
   Genes: Cyast_1525 or Cyast_1874

28. ATP:dAMP phosphotransferase (MNXR55198_i), EC 2.7.4.11, 2.7.4.3
   dADP + ADP ⇌ ATP + dAMP  (intracellular)
   Genes: Cyast_2178

29. 2'-Deoxyadenosine 5'-monophosphate phosphohydrolase (MNXR3879_i), EC 3.1.3.5
   H2O + dAMP ⇌ 2'-deoxyadenosine + phosphate  (intracellular)
   Genes: Cyast_0616 or Cyast_2756

30. ATP:deoxyadenosine 5'-phosphotransferase (MNXR1405_i), EC 2.7.1.74, 2.7.1.76
   H(+) + dAMP + ADP ⇌ ATP + 2'-deoxyadenosine  (intracellular)
   Genes: Cyast_0616 or Cyast_2756

31. dGTP:pyruvate 2-O-phosphotransferase (MNXR59293_i), EC 2.7.1.40
   pyruvate + dGTP(3-) ⇌ H(+) + dGDP + phosphoenolpyruvate  (intracellular)
   Genes: Cyast_0517 or Cyast_0530

32. ATP:dGDP phosphotransferase (MNXR55762_i), EC 2.7.4.6
   H(+) + ATP + dGDP ⇌ dGTP(3-) + ADP  (intracellular)
   Genes: Cyast_0530 or Cyast_0517

33. Deoxyguanosine 5'-triphosphate:DNA deoxynucleotidyltransferase (DNA-directed) (MNXR14583_i), EC 2.7.7.7
   diphosphate(3-) + DNA ⇌ dGTP(3-) + DNA  (intracellular)
   Genes: Cyast_0362 or Cyast_0512 or Cyast_1257 or Cyast_1818 or Cyast_2242 or Cyast_2311 or Cyast_2318

34. AMP:diphosphate phospho-D-ribosyltransferase (MNXR54984_i), EC 2.4.2.7, 2.4.2.8
   adenine + 5-phosphoribosyl diphosphate ⇌ diphosphate(3-) + AMP  (intracellular)
   Genes: Cyast_0843

35. ATP:sulfate adenylyltransferase (MNXR4764_i), EC 2.7.7.4
   H(+) + ATP + sulfate ⇌ diphosphate(3-) + adenosine 5'-phosphosulfate  (intracellular)
   Genes: Cyast_1464

36. APS:ATP adenylyltransferase (MNXR14853_i), EC 2.7.7.53
   P(1),P(4)-bis(5'-adenosyl) tetraphosphate(4-) + sulfate ⇌ adenosine 5'-phosphosulfate + ATP  (intracellular)
   Genes: Cyast_1241

37. ATP:adenylylsulfate 3'-phosphotransferase (MNXR513_i), EC 2.7.1.25
   H(+) + 3'-phosphoadenosine-5'-phosphosulfate + ADP ⇌ adenosine 5'-phosphosulfate + ATP  (intracellular)
   Genes: Cyast_1295 or Cyast_0560

38. Inosine 5'-triphosphate pyrophosphohydrolase (MNXR3904_i), EC 3.6.1.-, 3.6.1.19, 3.6.1.8
   H2O + ITP(3-) ⇌ H(+) + diphosphate(3-) + IMP(2-)  (intracellular)
   Genes: Cyast_0251 or Cyast_2379

39. IMP:NAD+ oxidoreductase (MNXR3100_i), EC 1.1.1.205
   H(+) + NADH(2-) + 5'-xanthylate(2-) ⇌ IMP(2-) + H2O + NAD(+)  (intracellular)
   Genes: Cyast_2147

40. IMP 1,2-hydrolase (decyclizing) (MNXR3099_i), EC 2.1.2.3, 3.5.4.10
   IMP(2-) + H2O ⇌ 5-formamido-1-(5-phospho-D-ribosyl)imidazole-4-carboxamide(2-)  (intracellular)
   Genes: Cyast_1476

41. 10-Formyltetrahydrofolate:5'-phosphoribosyl-5-amino-4-imidazolecarboxamide formyltransferase (MNXR588_i), EC 2.1.2.3
   10-formyltetrahydrofolate(2-) + 5-amino-1-(5-phospho-D-ribosyl)imidazole-4-carboxamide(2-) ⇌ 5-formamido-1-(5-phospho-D-ribosyl)imidazole-4-carboxamide(2-) + (6S)-5,6,7,8-tetrahydrofolate  (intracellular)
   Genes: Cyast_1476 or Cyast_1887

42. 5-formaminoimidazole-4-carboxamide-1-beta-D-ribofuranosyl 5'-monophosphate synthetase (MNXR589_i), EC 6.3.4.-
   ATP + 5-amino-1-(5-phospho-D-ribosyl)imidazole-4-carboxamide(2-) + formate ⇌ 5-formamido-1-(5-phospho-D-ribosyl)imidazole-4-carboxamide(2-) + ADP + phosphate  (intracellular)
   Genes: Cyast_1476

43. 10-Formyltetrahydrofolate:5'-phosphoribosylglycinamide formyltransferase (MNXR2551_i), EC 2.1.2.2
   H(+) + N(2)-formyl-N(1)-(5-phospho-D-ribosyl)glycinamide(2-) + (6S)-5,6,7,8-tetrahydrofolate ⇌ 10-formyltetrahydrofolate(2-) + N(1)-(5-phospho-D-ribosyl)glycinamide(1-)  (intracellular)
   Genes: Cyast_1887 or Cyast_1476

44. 5-Phospho-D-ribosylamine:glycine ligase (ADP-forming) (MNXR4421_i), EC 6.3.4.13
   H(+) + N(1)-(5-phospho-D-ribosyl)glycinamide(1-) + ADP + phosphate ⇌ glycine + ATP + 5-phosphonato-D-ribosylaminium(1-)  (intracellular)
   Genes: Cyast_1712

45. GTP diphosphohydrolase (diphosphate-forming) (MNXR3897_i), EC 3.5.4.25, 3.6.1.19, 3.6.1.55, 3.6.1.8, 3.6.1.9
   H2O + GTP ⇌ H(+) + diphosphate(3-) + GMP(3-)  (intracellular)
   Genes: Cyast_0251 or Cyast_2379

46. Guanosine 5'-monophosphate phosphohydrolase (MNXR3882_i), EC 3.1.3.1, 3.1.3.2, 3.1.3.25, 3.1.3.31, 3.1.3.5, 3.1.3.6, 3.6.1.11
   guanosine + phosphate ⇌ GMP(3-) + H2O  (intracellular)
   Genes: Cyast_0616 or Cyast_2756

47. GMP:diphosphate 5-phospho-alpha-D-ribosyltransferase (MNXR55611_i), EC 2.4.2.22, 2.4.2.7, 2.4.2.8
   guanine + 5-phosphoribosyl diphosphate ⇌ diphosphate(3-) + GMP(3-)  (intracellular)
   Genes: Cyast_0843

48. XTP pyrophosphohydrolase (MNXR3896_i), EC 3.6.1.-, 3.6.1.19
   H(+) + diphosphate(3-) + 5'-xanthylate(2-) ⇌ XTP(3-) + H2O  (intracellular)
   Genes: Cyast_0251 or Cyast_2379

49. 2'-Deoxyinosine-5'-triphosphate pyrophosphohydrolase (MNXR55792_i), EC 3.6.1.-, 3.6.1.19
   dITP + H2O ⇌ H(+) + diphosphate(3-) + dIMP  (intracellular)
   Genes: Cyast_0251 or Cyast_2379

50. 1-(5'-Phosphoribosyl)-5-amino-4-imidazolecarboxamide:pyrophosphate phosphoribosyltransferase (MNXR54985_i), EC 2.4.2.7
   5-phosphoribosyl diphosphate + 5-amino-4-imidazolecarboxyamide ⇌ diphosphate(3-) + 5-amino-1-(5-phospho-D-ribosyl)imidazole-4-carboxamide(2-)  (intracellular)
   Genes: Cyast_0843

51. 1-(5'-Phosphoribosyl)-5-amino-4-(N-succinocarboxamide)-imidazole AMP-lyase (MNXR515_i), EC 4.3.2.2
   (2S)-2-[5-amino-1-(5-O-phosphonato-beta-D-ribosyl)imidazole-4-carboxamido]succinate ⇌ 5-amino-1-(5-phospho-D-ribosyl)imidazole-4-carboxamide(2-) + fumarate(2-)  (intracellular)
   Genes: Cyast_1112

52. ATP:GDP phosphotransferase (MNXR55757_i), EC 2.7.4.6, 2.7.4.8
   H(+) + GTP + ADP ⇌ ATP + GDP(2-)  (intracellular)
   Genes: Cyast_0530 or Cyast_0517

53. Urea amidohydrolase (MNXR5297_i), EC 3.5.1.5
   2 H(+) + urea + H2O ⇌ CO(2) + 2 NH4(+)  (intracellular)
   Genes: Cyast_0096 or Cyast_1557 or Cyast_1956

54. Xanthosine 5'-phosphate phosphohydrolase (MNXR3872_i), EC 3.1.3.5
   H2O + 5'-xanthylate(2-) ⇌ xanthosine + phosphate  (intracellular)
   Genes: Cyast_0616 or Cyast_2756

55. ATP:D-ribose-5-phosphate diphosphotransferase (MNXR55861_i), EC 2.7.6.1
   H(+) + AMP + 5-phosphoribosyl diphosphate ⇌ ATP + D-ribose 5-phosphate  (intracellular)
   Genes: Cyast_0855

56. D-Ribose 1,5-phosphomutase (MNXR55844_i), EC 5.4.2.2, 5.4.2.7
   alpha-D-ribose 1-phosphate(2-) ⇌ D-ribose 5-phosphate  (intracellular)
   Genes: Cyast_2445

57. ADP-ribose ribophosphohydrolase (MNXR54983_i), EC 3.6.1.-, 3.6.1.13, 3.6.1.21, 3.6.1.53
   H2O + ADP-D-ribose ⇌ 2 H(+) + AMP + D-ribose 5-phosphate  (intracellular)
   Genes: Cyast_0198

58. 1-(5-Phosphoribosyl)-5-amino-4-carboxyimidazole:L-aspartate ligase (ADP-forming) (MNXR4425_i), EC 6.3.2.6
   H(+) + (2S)-2-[5-amino-1-(5-O-phosphonato-beta-D-ribosyl)imidazole-4-carboxamido]succinate + ADP + phosphate ⇌ ATP + L-aspartate(1-) + 5-amino-1-(5-phosphonato-D-ribosyl)imidazole-4-carboxylate  (intracellular)
   Genes: Cyast_2646

59. 5-carboxyamino-1-(5-phospho-D-ribosyl)imidazole carboxymutase (MNXR591_i), EC 5.4.99.18
   5-amino-1-(5-phosphonato-D-ribosyl)imidazole-4-carboxylate ⇌ 5-carboxylatoamino-1-(5-O-phosphonato-D-ribosyl)imidazole(3-)  (intracellular)
   Genes: Cyast_1527

60. ATP:ADP phosphatransferase (MNXR883_i), EC 2.4.2.12, 2.7.4.6, 3.6.4.10
   ATP + ADP ⇌ ATP + ADP  (intracellular)
   Genes: Cyast_0530 or Cyast_0517

61. ATP:AMP phosphotransferase (MNXR479_i), EC 2.7.4.3
   AMP + ATP ⇌ 2 ADP  (intracellular)
   Genes: Cyast_2178

62. ATP:IDP phosphotransferase (MNXR55766_i), EC 2.7.4.6
   H(+) + ATP + IDP ⇌ ITP(3-) + ADP  (intracellular)
   Genes: Cyast_0530

63. guanosine 3'-diphosphate 5'-triphosphate 5'-phosphohydrolase (MNXR55609_i), EC 3.6.1.11, 3.6.1.40
   2 H(+) + guanosine 3',5'-bis(diphosphate) + phosphate ⇌ H(+) + guanosine 3'-diphosphate 5'-triphosphate + H2O  (intracellular)
   Genes: Cyast_1988

64. ATP:GTP 3'-diphosphotransferase (MNXR55610_i), EC 2.7.6.5
   H(+) + AMP + guanosine 3'-diphosphate 5'-triphosphate ⇌ ATP + GTP  (intracellular)
   Genes: Cyast_0344

65. ATP:dIDP phosphotransferase (MNXR55758_i), EC 2.7.4.6
   dIDP + ATP ⇌ dITP + ADP  (intracellular)
   Genes: Cyast_0530

66. ADP:ATP adenylyltransferase (MNXR886_i), EC 2.7.7.53
   H(+) + ATP + ADP ⇌ P(1),P(4)-bis(5'-adenosyl) tetraphosphate(4-) + phosphate  (intracellular)
   Genes: Cyast_1241

67. ATP:adenosine 5'-phosphotransferase (MNXR486_i), EC 2.7.1.20, 2.7.1.74
   H(+) + AMP + ADP ⇌ adenosine + ATP  (intracellular)
   Genes: Cyast_0616 or Cyast_2756

68. Adenosine 5'-monophosphate phosphohydrolase (MNXR3880_i), EC 3.1.3.1, 3.1.3.2, 3.1.3.31, 3.1.3.5, 3.1.3.6, 3.6.1.11, 3.6.1.5, 3.6.1.9
   adenosine + phosphate ⇌ AMP + H2O  (intracellular)
   Genes: Cyast_0616 or Cyast_2756

Genes: Cyast_0517, Cyast_0530, Cyast_2807, Cyast_2867, Cyast_0855, Cyast_2445, Cyast_1525, Cyast_1874, Cyast_2821, Cyast_1712, Cyast_1887, Cyast_1476, Cyast_0766, Cyast_1112, Cyast_2646, Cyast_0289, Cyast_0625, Cyast_0626, Cyast_1107, Cyast_2173, Cyast_2572, Cyast_0362, Cyast_0512, Cyast_1257, Cyast_1818, Cyast_2242, Cyast_2311, Cyast_2318, Cyast_2178, Cyast_0473, Cyast_0616, Cyast_2756, Cyast_0843, Cyast_0484, Cyast_2147, Cyast_0578, Cyast_0962, Cyast_0096, Cyast_1557, Cyast_1956, Cyast_1241, Cyast_1988, Cyast_0344, Cyast_1464, Cyast_1295, Cyast_0560, Cyast_0946, Cyast_0947, Cyast_0251, Cyast_2379, Cyast_0198, Cyast_0494, Cyast_1527